Organism: Asparagus officinalis
Source: MapMan bin assignment (PLAZA 5.0)

Genes assigned to this bin (3):
- evm.TU.AsparagusV1_08.2766.V1.1
- evm.TU.AsparagusV1_08.2765.V1.1
- evm.TU.AsparagusV1_06.279.V1.1

MapMan bin: RNA biosynthesis > RNA polymerase III-dependent transcription > transcription factor (TFIIIa)
Identifier: 15.4.2
Parent bin: RNA biosynthesis > RNA polymerase III-dependent transcription
